Pathway: Valine, leucine and isoleucine degradation - Pseudoxanthomonas koreensis
KEGG pathway pkq00280
Organism: Pseudoxanthomonas koreensis (Prokaryotes > Bacteria > other Gammaproteobacteria > Pseudoxanthomonas)
The steps and any description are KEGG's general ones. This genome's genes are matched to them by orthology.
Only part of this genome's gene assignments is listed here.
Class: Metabolism > Amino acid metabolism

Leucine degradation, leucine => acetoacetate + acetyl-CoA (module M00036, complete in this genome)
1) L-Leucine <=> 4-Methyl-2-oxopentanoate. Reaction R01090.
2) 4-Methyl-2-oxopentanoate + Enzyme N6-(lipoyl)lysine => [Dihydrolipoyllysine-residue (2-methylpropanoyl)transferase] S-(3-methylbutanoyl)dihydrolipoyllysine. 4-Methyl-2-oxopentanoate + Thiamin diphosphate <=> 3-Methyl-1-hydroxybutyl-ThPP + CO2 (R07601, EC 1.2.4.4). Catalysed by 2-oxoisovalerate dehydrogenase E1 component subunit alpha: pdhA (ACEJ41_01330). Then: 3-Methyl-1-hydroxybutyl-ThPP + Enzyme N6-(lipoyl)lysine <=> [Dihydrolipoyllysine-residue (2-methylpropanoyl)transferase] S-(3-methylbutanoyl)dihydrolipoyllysine + Thiamin diphosphate (R07602, EC 1.2.4.4). Catalysed by 2-oxoisovalerate dehydrogenase E1 component subunit alpha: pdhA.
3) [Dihydrolipoyllysine-residue (2-methylpropanoyl)transferase] S-(3-methylbutanoyl)dihydrolipoyllysine => 3-Methylbutanoyl-CoA + Enzyme N6-(dihydrolipoyl)lysine. Reaction R04097.
4) Enzyme N6-(dihydrolipoyl)lysine => Enzyme N6-(lipoyl)lysine. Enzyme N6-(dihydrolipoyl)lysine + NAD+ <=> Enzyme N6-(lipoyl)lysine + NADH + H+ (R07618, EC 1.8.1.4). Catalysed by dihydrolipoyl dehydrogenase: lpdA (ACEJ41_07455), lpdA (ACEJ41_11120).
5) From the product of step 3: 3-Methylbutanoyl-CoA => 3-Methylcrotonyl-CoA. Reaction R04095.
6) 3-Methylcrotonyl-CoA => 3-Methylglutaconyl-CoA. Reaction R04138.
7) 3-Methylglutaconyl-CoA <=> (S)-3-Hydroxy-3-methylglutaryl-CoA. Reaction R02085.
8) (S)-3-Hydroxy-3-methylglutaryl-CoA => Acetoacetate. (S)-3-Hydroxy-3-methylglutaryl-CoA <=> Acetyl-CoA + Acetoacetate (R01360, EC 4.1.3.4). Catalysed by hydroxymethylglutaryl-CoA lyase: ACEJ41_07685.

Further reactions
* 3-Methyl-2-oxobutanoic acid + Thiamin diphosphate => 2-Methyl-1-hydroxypropyl-ThPP. 3-Methyl-2-oxobutanoic acid + Thiamin diphosphate <=> 2-Methyl-1-hydroxypropyl-ThPP + CO2 (R07599, EC 1.2.4.4). Catalysed by 2-oxoisovalerate dehydrogenase E1 component subunit alpha: pdhA.
* 2-Methyl-1-hydroxypropyl-ThPP + Enzyme N6-(lipoyl)lysine <=> [Dihydrolipoyllysine-residue (2-methylpropanoyl)transferase] S-(2-methylpropanoyl)dihydrolipoyllysine + Thiamin diphosphate (R07600, EC 1.2.4.4). Catalysed by 2-oxoisovalerate dehydrogenase E1 component subunit alpha: pdhA.
* (S)-3-Methyl-2-oxopentanoic acid + Thiamin diphosphate => 2-Methyl-1-hydroxybutyl-ThPP. (S)-3-Methyl-2-oxopentanoic acid + Thiamin diphosphate <=> 2-Methyl-1-hydroxybutyl-ThPP + CO2 (R07603, EC 1.2.4.4). Catalysed by 2-oxoisovalerate dehydrogenase E1 component subunit alpha: pdhA.
* Enzyme N6-(lipoyl)lysine + 2-Methyl-1-hydroxybutyl-ThPP => [Dihydrolipoyllysine-residue (2-methylpropanoyl)transferase] S-(2-methylbutanoyl)dihydrolipoyllysine + Thiamin diphosphate. 2-Methyl-1-hydroxybutyl-ThPP + Enzyme N6-(lipoyl)lysine <=> [Dihydrolipoyllysine-residue (2-methylpropanoyl)transferase] S-(2-methylbutanoyl)dihydrolipoyllysine + Thiamin diphosphate (R07604, EC 1.2.4.4). Catalysed by 2-oxoisovalerate dehydrogenase E1 component subunit alpha: pdhA.
* 2-Methylbut-2-enoyl-CoA => (2S,3S)-3-Hydroxy-2-methylbutanoyl-CoA. (2S,3S)-3-Hydroxy-2-methylbutanoyl-CoA <=> 2-Methylbut-2-enoyl-CoA + H2O (R04204, EC 4.2.1.17). Catalysed by 3-hydroxyacyl-CoA dehydrogenase / enoyl-CoA hydratase / 3-hydroxybutyryl-CoA epimerase: ACEJ41_08235.
* (2S,3S)-3-Hydroxy-2-methylbutanoyl-CoA <=> 2-Methylacetoacetyl-CoA. (2S,3S)-3-Hydroxy-2-methylbutanoyl-CoA + NAD+ <=> 2-Methylacetoacetyl-CoA + NADH + H+ (R04203, EC 1.1.1.35). Catalysed by 3-hydroxyacyl-CoA dehydrogenase / enoyl-CoA hydratase / 3-hydroxybutyryl-CoA epimerase: ACEJ41_08235.
* 2-Methylacetoacetyl-CoA => Propanoyl-CoA + Acetyl-CoA. Propanoyl-CoA + Acetyl-CoA <=> CoA + 2-Methylacetoacetyl-CoA (R00927, EC 2.3.1.16). Catalysed by acetyl-CoA acyltransferase: ACEJ41_06980.
* Acetyl-CoA <=> Acetoacetyl-CoA. 2 Acetyl-CoA <=> CoA + Acetoacetyl-CoA (R00238, EC 2.3.1.16). Catalysed by acetyl-CoA acyltransferase: ACEJ41_06980.
* 2-Methylprop-2-enoyl-CoA => (S)-3-Hydroxyisobutyryl-CoA. 2-Methylprop-2-enoyl-CoA + H2O <=> (S)-3-Hydroxyisobutyryl-CoA (R04224, EC 4.2.1.17). Catalysed by 3-hydroxyacyl-CoA dehydrogenase / enoyl-CoA hydratase / 3-hydroxybutyryl-CoA epimerase: ACEJ41_08235.
* 3-Methylcrotonyl-CoA <=> 3-Hydroxyisovaleryl-CoA. 3-Hydroxyisovaleryl-CoA <=> 3-Methylcrotonyl-CoA + H2O (R04137, EC 4.2.1.17). Catalysed by 3-hydroxyacyl-CoA dehydrogenase / enoyl-CoA hydratase / 3-hydroxybutyryl-CoA epimerase: ACEJ41_08235.

Modules complete in this genome
* Leucine degradation, leucine => acetoacetate + acetyl-CoA (M00036)
